Organism: Clonorchis sinensis. Proteins placed by automatic annotation (unreviewed entries).

Member: gluconokinase (EC 2.7.1.12). Genes: CLF_110906 (H2KSZ1)
  D-gluconate + ATP = 6-phospho-D-gluconate + ADP + H(+) [RHEA:19433]
Other members. Genes: CSKR_109637 (A0A8T1M9U5)

Pathway: D-gluconate degradation (carbohydrate acid metabolism) in Clonorchis sinensis.
